Protein homeostasis > proteolysis > protease inhibitor activities > Serpin protease inhibitor
Fragaria vesca, MapMan bin assignment (PLAZA 5.0)

Identifier: 19.4.6.1
Parent bin: Protein homeostasis > proteolysis > protease inhibitor activities

Genes assigned to this bin (25):
FvH4_1g21510, FvH4_1g24600, FvH4_1g24640, FvH4_2g15000, FvH4_2g40700, FvH4_3g03700, FvH4_3g03710, FvH4_3g09790, FvH4_3g09810, FvH4_3g09811, FvH4_3g23720, FvH4_3g32870, FvH4_3g32890, FvH4_3g37550, FvH4_3g37560, FvH4_5g01890, FvH4_5g10280, FvH4_5g21100, FvH4_5g21110, FvH4_5g21330, FvH4_5g21331, FvH4_5g21520, FvH4_5g21540, FvH4_5g21970, FvH4_6g01280
